Organism: Waddlia chondrophila WSU 86-1044, genome GCF_000092785.1 (Chlamydiota); 5 of 8 orthologous groups of one pathway present.

- NtpA, Archaeal/vacuolar-type H+-ATPase catalytic subunit A/Vma1 (COG1155; EC 7.1.2.2): WCW_RS02895 (WP_013181698.1, 596 aa)
- NtpB, Archaeal/vacuolar-type H+-ATPase subunit B/Vma2 (COG1156; EC 7.1.2.2): WCW_RS02900 (WP_013181699.1, 432 aa)
- NtpI, Archaeal/vacuolar-type H+-ATPase subunit I/STV1 (COG1269; EC 7.1.2.2): WCW_RS02910 (WP_013181701.1, 638 aa)
- NtpE, Archaeal/vacuolar-type H+-ATPase subunit E/Vma4 (COG1390; EC 7.1.2.2): WCW_RS02885 (WP_013181696.1, 209 aa)
- NtpD, Archaeal/vacuolar-type H+-ATPase subunit D/Vma8 (COG1394; EC 7.1.2.2): WCW_RS02905 (WP_013181700.1, 205 aa)
Not found in this genome: NtpF (COG1436), NtpC (COG1527), NtpH (COG2811)

Pathway or system: A/V-type ATP synthase.
